Folate transport and metabolism - Drosophila ananassae
KEGG pathway dan04981
Organism: Drosophila ananassae (Eukaryotes > Animals > Insects > Diptera)
Derived from the reference map by orthology, which does not show that the pathway is active here.
Class: Organismal Systems > Digestive system

Genes:
* 6494821: proton-coupled folate transporter [K14613]
* 6494822: proton-coupled folate transporter [K14613]
* Mthfs (6495983): 5-formyltetrahydrofolate cyclo-ligase [K01934; EC 6.3.3.2]
* pug (6500329): C-1-tetrahydrofolate synthase, cytoplasmic [K00288; EC 1.5.1.5, 3.5.4.9, 6.3.4.3]
* MRP (6497037): multidrug resistance-associated protein 1 isoform X15 [K05665; EC 7.6.2.3]
* E23 (6498493): ABC transporter G family member 21 isoform X1 [K05681]
* Dhfr (6501276): dihydrofolate reductase [K00287; EC 1.5.1.3]
* Shmt (6504738): serine hydroxymethyltransferase, cytosolic [K00600; EC 2.1.2.1]
* 6497722: thymidylate synthase [K00560; EC 2.1.1.45]
* 6497508: probable multidrug resistance-associated protein lethal(2)03659 [K05673]
* 6497510: probable multidrug resistance-associated protein lethal(2)03659 [K05673]
* Mrp5 (6500139): probable multidrug resistance-associated protein lethal(2)03659 [K05673]
* Mrp4 (6501153): probable multidrug resistance-associated protein lethal(2)03659 [K05673]
* 6506852: probable multidrug resistance-associated protein lethal(2)03659 [K05673]
* 6497469: homocysteine S-methyltransferase [K00547; EC 2.1.1.10]
